Glycine and Serine Metabolism in Hydrogenovibrio halophilus DSM 15072
Subsystem of EMBL GEMs Hydrogenovibrio halophilus DSM 15072, a genome-scale metabolic model of Hydrogenovibrio halophilus DSM 15072. It holds 9 reactions and 8 genes.
The model file names no subsystems; reactions are grouped by the subsystem or pathway that their identifiers have in BiGG, VMH, KEGG or MetaCyc, so a group may be only a fragment of its pathway.

1. Glycerate kinase (GLYCK2), EC 2.7.1.31
   ATP + (R)-Glycerate -> D-Glycerate 2-phosphate + ADP + H+  (cytosol)
   Genes: WP_019894013.1

2. Phosphoglycerate dehydrogenase (PGCD), EC 1.1.1.95
   3-Phospho-D-glycerate + NAD+ -> 3-Phosphohydroxypyruvate + H+ + NADH  (cytosol)
   Genes: WP_028485364.1

3. Phosphoserine transaminase (PSERT), EC 2.6.1.52
   3-Phosphohydroxypyruvate + L-Glutamate -> 2-Oxoglutarate + O-Phospho-L-serine  (cytosol)
   Genes: WP_028485474.1

4. Phosphoserine phosphatase (L-serine) (PSP_L), EC 3.1.3.3
   H2O + O-Phospho-L-serine -> Phosphate + L-Serine  (cytosol)
   Genes: WP_019894177.1 or WP_019894373.1 or WP_019895900.1

5. Glycine hydroxymethyltransferase, reversible (GHMT2r), EC 2.1.2.1
   L-Serine + 5,6,7,8-Tetrahydrofolate <-> Glycine + H2O + 5,10-Methylenetetrahydrofolate  (cytosol)
   Genes: WP_019894223.1

6. Glycine C-acetyltransferase (GLYAT), EC 2.3.1.37
   Acetyl-CoA + Glycine <-> L-2-Amino-3-oxobutanoate + CoA  (cytosol)

7. L-serine deaminase (SERD_L), EC 4.3.1.19
   L-Serine -> Ammonium + Pyruvate  (cytosol)
   Genes: WP_019894044.1

8. Sarcosine oxidase (SARCOX), EC 1.5.3.1
   H2O + O2 + Sarcosine -> Formaldehyde + Glycine + Hydrogen peroxide  (cytosol)

9. D-serine deaminase (SERD_D), EC 4.3.1.18
   D-Serine -> Ammonium + Pyruvate  (cytosol)

Genes: WP_019894223.1, WP_019894013.1, WP_028485364.1, WP_028485474.1, WP_019894177.1, WP_019894373.1, WP_019895900.1, WP_019894044.1